Pathway: ABC transporters - Shinella sp. HZN7 (part 2 of 2)
KEGG pathway shz02010
Organism: Shinella sp. HZN7 (Prokaryotes > Bacteria > Alphaproteobacteria > Shinella)
Projected from a reference pathway through KEGG orthologs, so not all of it need apply to this organism.

Genes:
  shn_25325: hypothetical protein [K10112; EC 7.5.2.-]
  shn_26440: ABC transporter ATP-binding protein [K10112; EC 7.5.2.-]
  shn_26445: ABC transporter ATP-binding protein [K10112; EC 7.5.2.-]
  shn_04610: ABC transporter ATP-binding protein [K10112; EC 7.5.2.-]
  shn_23435: glycerol-3-phosphate ABC transporter ATP-binding protein [K10112; EC 7.5.2.-]
  shn_24850: glycerol-3-phosphate ABC transporter ATP-binding protein [K10112; EC 7.5.2.-]
  shn_16715: sugar ABC transporter ATP-binding protein [K10112; EC 7.5.2.-]
  shn_29170: sugar ABC transporter ATP-binding protein [K10112; EC 7.5.2.-]
  shn_28770: glycerol-3-phosphate ABC transporter ATP-binding protein [K10112; EC 7.5.2.-]
  shn_16875: ABC transporter [K10112; EC 7.5.2.-]
  shn_10270: ABC transporter ATP-binding protein [K10112; EC 7.5.2.-]
  shn_14615: ABC transporter ATP-binding protein [K10112; EC 7.5.2.-]
  shn_14680: ABC transporter ATP-binding protein [K10112; EC 7.5.2.-]
  shn_15930: sugar ABC transporter ATP-binding protein [K10112; EC 7.5.2.-]
  shn_17175: sugar ABC transporter ATP-binding protein [K10112; EC 7.5.2.-]
  shn_23955: sugar ABC transporter ATP-binding protein [K10112; EC 7.5.2.-]
  shn_32315: ABC transporter [K10112; EC 7.5.2.-]
  shn_11295: sugar ABC transporter substrate-binding protein [K10117]
  shn_11290: ABC transporter permease [K10118]
  shn_11285: sugar ABC transporter permease [K10119]
  shn_04545: sugar ABC transporter substrate-binding protein [K10227]
  shn_14220: sugar ABC transporter substrate-binding protein [K10227]
  shn_04550: sugar ABC transporter permease [K10228]
  shn_14215: sugar ABC transporter permease [K10228]
  shn_04555: sugar ABC transporter permease [K10229]
  shn_14210: sugar ABC transporter permease [K10229]
  shn_01785: alpha-glucoside ABC transporter substrate-binding protein [K10232]
  shn_01790: alpha-glucoside ABC transporter permease [K10233]
  shn_01795: alpha-glucoside ABC transporter permease [K10234]
  shn_01805: ABC transporter ATP-binding protein [K10235]
  shn_24340: ABC transporter substrate-binding protein [K17241]
  shn_24335: sugar ABC transporter permease [K17242]
  shn_24330: ABC transporter permease [K17243]
  shn_23810: ABC transporter substrate-binding protein [K10236]
  shn_24425: sugar ABC transporter substrate-binding protein [K10236]
  shn_23785: ABC transporter permease [K10237]
  shn_24430: sugar ABC transporter permease [K10237]
  shn_23780: sugar ABC transporter permease [K10238]
  shn_13495: sugar ABC transporter substrate-binding protein [K10546]
  shn_13485: ABC transporter permease [K10547]
  shn_13490: ABC transporter ATP-binding protein [K10548; EC 7.5.2.-]
  shn_09860: organic solvent ABC transporter substrate-binding protein [K02067]
  shn_09870: organic solvent ABC transporter permease [K02066]
  shn_09865: ABC transporter ATP-binding protein [K02065]
  shn_29100: hypothetical protein [K07335]
  shn_21000: BMP family ABC transporter substrate-binding protein [K07335]
  shn_32665: BMP family ABC transporter substrate-binding protein [K07335]
  shn_09520: BMP family ABC transporter substrate-binding protein [K07335]
  shn_21015: sugar ABC transporter permease [K23535]
  shn_32655: ABC transporter permease [K23535]
  shn_09530: sugar ABC transporter permease [K23535]
  shn_32650: ABC transporter permease [K23536]
  shn_21020: sugar ABC transporter permease [K23536]
  shn_09525: ABC transporter permease [K23536]
  shn_32660: sugar ABC transporter ATP-binding protein [K23537]
  shn_21010: heme ABC transporter ATP-binding protein [K23537]
  shn_09535: ABC transporter [K23537]
  shn_29185: sugar ABC transporter substrate-binding protein [K17315]
  shn_10285: ABC transporter substrate-binding protein [K17315]
  shn_15915: sugar ABC transporter substrate-binding protein [K17315]
  shn_29180: ABC transporter permease [K17316]
  shn_10280: sugar ABC transporter permease [K17316]
  shn_15920: ABC transporter permease [K17316]
  shn_29175: sugar ABC transporter permease [K17317]
  shn_10275: sugar ABC transporter permease [K17317]
  shn_15925: sugar ABC transporter permease [K17317]
  shn_02795: ABC transporter substrate-binding protein [K10439]
  shn_27085: sugar ABC transporter substrate-binding protein [K10439]
  shn_23525: sugar ABC transporter substrate-binding protein [K10439]
  shn_23675: transporter [K10439]
  shn_25555: hypothetical protein [K10439]
  shn_26025: ABC transporter substrate-binding protein [K10439]
  shn_26135: ABC transporter substrate-binding protein [K10439]
  shn_27950: sugar ABC transporter substrate-binding protein [K10439]
  shn_19655: ABC transporter substrate-binding protein [K10439]
  shn_32755: sugar ABC transporter substrate-binding protein [K10439]
  shn_33445: hypothetical protein [K10439]
  shn_20035: ABC transporter substrate-binding protein [K10439]
  shn_15760: ABC transporter substrate-binding protein [K10439]
  shn_02660: ABC transporter [K10439]
  shn_02800: ABC transporter permease [K10440]
  shn_02810: ABC transporter permease [K10440]
  shn_27080: sugar ABC transporter permease [K10440]
  shn_23685: ABC transporter permease [K10440]
  shn_25550: ABC transporter permease [K10440]
  shn_25560: ABC transporter permease [K10440]
  shn_26015: ABC transporter permease [K10440]
  shn_26020: ABC transporter permease [K10440]
  shn_26145: ABC transporter permease [K10440]
  shn_26150: ABC transporter permease [K10440]
  shn_27960: ABC transporter permease [K10440]
  shn_27965: branched-chain amino acid ABC transporter permease [K10440]
  shn_19640: ABC transporter permease [K10440]
  shn_19645: ABC transporter permease [K10440]
  shn_20045: ABC transporter [K10440]
  shn_15765: ABC transporter permease [K10440]
  shn_02655: ribose ABC transporter permease [K10440]
  shn_23535: ABC transporter permease [K10440]
  shn_23530: ABC transporter ATP-binding protein [K10441; EC 7.5.2.7]
  shn_20040: ABC transporter ATP-binding protein [K10441; EC 7.5.2.7]
  shn_15770: ABC transporter ATP-binding protein [K10441; EC 7.5.2.7]
  shn_19650: ABC transporter ATP-binding protein [K10441; EC 7.5.2.7]
  shn_02650: D-xylose ABC transporter ATP-binding protein [K10441; EC 7.5.2.7]
  shn_02805: ABC transporter ATP-binding protein [K10441; EC 7.5.2.7]
  shn_27090: sugar ABC transporter [K10441; EC 7.5.2.7]
  shn_23680: D-xylose ABC transporter ATP-binding protein [K10441; EC 7.5.2.7]
  shn_26010: sugar ABC transporter ATP-binding protein [K10441; EC 7.5.2.7]
  shn_26140: ABC transporter ATP-binding protein [K10441; EC 7.5.2.7]
  shn_27955: sugar ABC transporter [K10441; EC 7.5.2.7]
  shn_32765: sugar ABC transporter ATP-binding protein [K10441; EC 7.5.2.7]
  shn_23905: sugar ABC transporter substrate-binding protein [K10537]
  shn_23895: L-arabinose ABC transporter permease AraH [K10538]
  shn_02605: sugar ABC transporter substrate-binding protein [K23508]
  shn_23335: sugar ABC transporter substrate-binding protein [K23508]
  shn_23320: sugar ABC transporter permease [K23509]
  shn_02615: sugar ABC transporter permease [K23509]
  shn_02620: sugar ABC transporter permease YjfF [K23509]
  shn_23325: sugar ABC transporter permease [K23509]
  shn_23330: sugar ABC transporter ATP-binding protein [K10820; EC 7.5.2.9]
  shn_02610: sugar ABC transporter ATP-binding protein [K10820; EC 7.5.2.9]
  shn_16370: ABC transporter substrate-binding protein [K10543]
  shn_13570: D-xylose ABC transporter substrate-binding protein [K10543]
  shn_16360: ABC transporter permease [K10544]
  shn_13575: sugar ABC transporter permease [K10544]
  shn_16365: sugar ABC transporter ATP-binding protein [K10545; EC 7.5.2.10]
  shn_13580: ABC transporter ATP-binding protein [K10545; EC 7.5.2.10]
  shn_32455: sugar ABC transporter [K10552]
  shn_21435: sugar ABC transporter [K10552]
  shn_32450: ABC transporter permease [K10553]
  shn_21430: ABC transporter permease [K10553]
  shn_32445: sugar ABC transporter ATP-binding protein [K10554]
  shn_21425: sugar ABC transporter ATP-binding protein [K10554]
  shn_01445: rhamnose ABC transporter substrate-binding protein [K10559]
  shn_01455: branched-chain amino acid ABC transporter permease [K10560]
  shn_01460: branched-chain amino acid ABC transporter permease [K10561]
  shn_01450: D-xylose ABC transporter ATP-binding protein [K10562; EC 7.5.2.-]
  shn_27360: D-ribose ABC transporter substrate-binding protein [K17202]
  shn_16405: D-ribose ABC transporter substrate-binding protein [K17202]
  shn_27375: sugar ABC transporter permease [K17203]
  shn_16410: sugar ABC transporter permease [K17203]
  shn_27370: sugar ABC transporter ATP-binding protein [K17204]
  shn_16415: sugar ABC transporter ATP-binding protein [K17204]
  shn_29750: sugar ABC transporter substrate-binding protein [K17205]
  shn_29745: sugar ABC transporter permease [K17206]
  shn_29740: D-xylose ABC transporter ATP-binding protein [K17207]
  shn_17430: rhizopine-binding protein [K17213]
  shn_28500: rhizopine-binding protein [K17213]
  shn_13545: rhizopine-binding protein [K17213]
  shn_17420: ABC transporter [K17214]
  shn_13555: ABC transporter [K17214]
  shn_17425: D-xylose ABC transporter ATP-binding protein [K17215]
  shn_13550: D-xylose ABC transporter ATP-binding protein [K17215]
  shn_19005: ABC transporter substrate-binding protein [K17321]
  shn_19020: ABC transporter permease [K17322]
  shn_19015: sugar ABC transporter permease [K17323]
  shn_19030: ABC transporter ATP-binding protein [K17324]
  shn_16905: sugar ABC transporter ATP-binding protein [K17324]
  shn_19025: ABC transporter ATP-binding protein [K17325]
  shn_16900: hypothetical protein [K17325]
  shn_22250: glycerol 3-phosphate ABC transporter substrate-binding protein [K05813]
  shn_22255: glycerol-3-phosphate transporter permease [K05814]
  shn_22260: glycerol-3-phosphate ABC transporter permease [K05815]
  ugpC (shn_22265): glycerol-3-phosphate transporter ATP-binding subunit [K05816; EC 7.6.2.10]
  shn_00525: phosphonate ABC transporter substrate-binding protein [K02040]
  shn_00530: phosphate ABC transporter permease subunit PstC [K02037]
  shn_00535: phosphate ABC transporter, permease protein PstA [K02038]
  shn_00540: phosphate ABC transporter ATP-binding protein [K02036; EC 7.3.2.1]
  shn_24745: phosphonate ABC transporter substrate-binding protein [K02044]
  shn_17300: phosphonate ABC transporter substrate-binding protein [K02044]
  shn_24750: phosphonate ABC transporter, permease protein PhnE [K02042]
  shn_24755: phosphonate ABC transporter, permease protein PhnE [K02042]
  shn_17285: phosphonate ABC transporter, permease protein PhnE [K02042]
  shn_17290: phosphonate ABC transporter, permease protein PhnE [K02042]
  shn_24740: phosphonate ABC transporter ATP-binding protein [K02041; EC 7.3.2.2]
  shn_17295: phosphonate ABC transporter ATP-binding protein [K02041; EC 7.3.2.2]
  shn_24615: glutamine ABC transporter substrate-binding protein GlnH [K10036]
  shn_24610: glutamine ABC transporter permease GlnP [K10037]
  glnQ (shn_24605): glutamine ABC transporter ATP-binding protein [K10038; EC 7.4.2.1]
  shn_29230: arginine-binding protein [K10018]
  shn_24310: ABC transporter substrate-binding protein [K10018]
  shn_16975: ABC transporter substrate-binding protein [K10018]
  shn_24290: amino acid ABC transporter substrate-binding protein [K10018]
  shn_03245: hypothetical protein [K10018]
  shn_31760: amino acid ABC transporter substrate-binding protein [K10018]
  shn_23255: amino acid ABC transporter substrate-binding protein [K10018]
  shn_29240: ABC transporter permease [K10019]
  shn_24300: ABC transporter permease [K10019]
  shn_23245: ABC transporter permease [K10019]
  shn_03220: ABC transporter permease [K10019]
  shn_31770: ABC transporter permease [K10019]
  shn_16985: ABC transporter permease [K10019]
  shn_16990: ABC transporter permease [K10020]
  shn_03215: ABC transporter permease [K10020]
  shn_24295: ABC transporter permease [K10020]
  shn_23250: ABC transporter permease [K10020]
  shn_31765: ABC transporter permease [K10020]
  shn_29235: ABC transporter permease [K10020]
  shn_24305: amino acid transporter [K10021; EC 7.4.2.1]
  shn_03225: amino acid transporter [K10021; EC 7.4.2.1]
  shn_16980: amino acid transporter [K10021; EC 7.4.2.1]
  shn_23260: amino acid transporter [K10021; EC 7.4.2.1]
  shn_31755: amino acid transporter [K10021; EC 7.4.2.1]
  shn_29245: ABC transporter ATP-binding protein [K10021; EC 7.4.2.1]
  shn_12340: amino acid ABC transporter substrate-binding protein [K09969]
  shn_25335: ABC transporter substrate-binding protein [K09969]
  shn_09465: amino acid ABC transporter substrate-bindnig protein [K09969]
  shn_26080: amino acid ABC transporter substrate-binding protein [K09969]
  shn_27890: amino acid ABC transporter substrate-binding protein [K09969]
  shn_16505: amino acid ABC transporter substrate-binding protein [K09969]
  shn_33840: ABC transporter substrate-binding protein [K09969]
  shn_12335: amino acid ABC transporter permease [K09970]
  shn_25340: hypothetical protein [K09970]
  shn_09470: amino acid ABC transporter permease [K09970]
  shn_26085: ABC transporter permease [K09970]
  shn_27885: amino acid ABC transporter permease [K09970]
  shn_33845: polar amino acid ABC transporter permease [K09970]
  shn_12330: amino acid ABC transporter permease [K09971]
  shn_25345: ABC transporter permease [K09971]
  shn_09475: amino acid ABC transporter permease [K09971]
  shn_26090: polar amino acid ABC transporter permease [K09971]
  shn_27880: amino acid ABC transporter permease [K09971]
  shn_33850: amino acid ABC transporter permease [K09971]
  glnQ (shn_25350): glutamine ABC transporter ATP-binding protein [K09972; EC 7.4.2.1]
  shn_09480: ABC transporter ATP-binding protein [K09972; EC 7.4.2.1]
  shn_33855: ABC transporter ATP-binding protein [K09972; EC 7.4.2.1]
  shn_32365: ABC transporter ATP-binding protein [K09972; EC 7.4.2.1]
  shn_26095: peptide ABC transporter ATP-binding protein [K09972; EC 7.4.2.1]
  shn_16135: amino acid ABC transporter substrate-binding protein [K02424]
  shn_16140: cysteine ABC transporter permease [K10009]
  shn_16145: ATP-binding protein [K10010; EC 7.4.2.1]
  shn_32340: hypothetical protein [K10022]
  shn_29805: ABC transporter substrate-binding protein [K10022]
  shn_32330: ABC transporter permease [K10023]
  shn_29795: ABC transporter permease [K10023]
  shn_32335: hypothetical protein [K10024]
  shn_29800: ABC transporter permease [K10024]
  glnQ (shn_29790): glutamine ABC transporter ATP-binding protein [K10025; EC 7.4.2.1]
  shn_20845: amino acid ABC transporter substrate-binding protein [K23061]
  shn_20850: ABC transporter permease [K23062]
  shn_20855: amino acid ABC transporter [K23063]
  glnQ (shn_20860): glutamine ABC transporter ATP-binding protein [K23064; EC 7.4.2.1]
  shn_16025: ABC transporter substrate-binding protein [K01999]
  shn_16180: ABC transporter substrate-binding protein [K01999]
  shn_12445: branched chain amino acid ABC transporter substrate-binding protein [K01999]
  shn_23595: branched-chain amino acid ABC transporter substrate-binding protein [K01999]
  shn_26770: branched chain amino acid ABC transporter substrate-binding protein [K01999]
  shn_16485: branched-chain amino acid ABC transporter substrate-binding protein [K01999]
  shn_29440: ABC transporter permease [K01999]
  shn_32585: branched chain amino acid ABC transporter substrate-binding protein [K01999]
  shn_32880: ABC transporter substrate-binding protein [K01999]
  shn_14380: branched chain amino acid ABC transporter substrate-binding protein [K01999]
  shn_17060: ABC transporter substrate-binding protein [K01999]
  shn_21680: amino acid-binding protein [K01999]
  shn_17380: ABC transporter substrate-binding protein [K01999]
  shn_21745: twin-arginine translocation pathway signal protein [K01999]
  shn_22510: branched-chain amino acid ABC transporter substrate-binding protein [K01999]
  shn_09205: amino acid ABC transporter [K01999]
  shn_10840: amino acid ABC transporter substrate-binding protein [K01999]
  shn_16020: ABC transporter permease [K01997]
  shn_16185: ABC transporter permease [K01997]
  shn_17400: ABC transporter permease [K01997]
  shn_23580: branched-chain amino acid ABC transporter permease [K01997]
  shn_16480: branched-chain amino acid ABC transporter permease [K01997]
  shn_29425: ABC transporter permease [K01997]
  shn_06470: branched-chain amino acid ABC transporter permease [K01997]
  shn_32885: ABC transporter permease [K01997]
  shn_14405: branched-chain amino acid ABC transporter permease LivH [K01997]
  shn_17075: ABC transporter permease [K01997]
  shn_21685: ABC transporter permease [K01997]
  shn_21740: branched-chain amino acid ABC transporter permease [K01997]
  shn_22495: amino acid ABC transporter permease [K01997]
  shn_14400: branched-chain amino acid ABC transporter permease [K01998]
  shn_17080: ABC transporter permease [K01998]
  shn_16015: branched-chain amino acid ABC transporter permease [K01998]
  shn_16190: ABC transporter permease [K01998]
  shn_17405: ABC transporter permease [K01998]
  shn_16475: branched-chain amino acid ABC transporter permease [K01998]
  shn_21690: branched-chain amino acid ABC transporter permease [K01998]
  shn_21735: ABC transporter permease [K01998]
  shn_22490: amino acid ABC transporter permease [K01998]
  shn_23575: branched-chain amino acid ABC transporter permease [K01998]
  shn_32890: ABC transporter permease [K01998]
  shn_16195: ABC transporter ATP-binding protein [K01995]
  shn_23590: ABC transporter ATP-binding protein [K01995]
  shn_16470: ABC transporter ATP-binding protein [K01995]
  shn_29435: ABC transporter ATP-binding protein [K01995]
  shn_32895: ABC transporter ATP-binding protein [K01995]
  shn_14395: ABC transporter ATP-binding protein [K01995]
  shn_17065: ABC transporter ATP-binding protein [K01995]
  shn_21695: branched-chain amino acid ABC transporter ATP-binding protein [K01995]
  shn_21730: ABC transporter ATP-binding protein [K01995]
  shn_17390: ABC transporter ATP-binding protein [K01995]
  livG (shn_16010): high-affinity branched-chain amino acid ABC transporter ATP-binding protein LivG [K01995]
  shn_22505: ABC transporter ATP-binding protein [K01995]
  shn_14390: ABC transporter ATP-binding protein [K01996]
  shn_17070: ABC transporter ATP-binding protein [K01996]
  shn_16005: ABC transporter ATP-binding protein [K01996]
  shn_16200: ABC transporter ATP-binding protein [K01996]
  shn_17395: ABC transporter ATP-binding protein [K01996]
  shn_16465: ABC transporter ATP-binding protein [K01996]
  shn_21700: ABC transporter ATP-binding protein [K01996]
  shn_22500: ABC transporter ATP-binding protein [K01996]
  shn_23585: ABC transporter ATP-binding protein [K01996]
  shn_29430: ABC transporter ATP-binding protein [K01996]
  shn_32900: ABC transporter ATP-binding protein [K01996]
  shn_27935: methionine ABC transporter substrate-binding protein [K02073]
  shn_28670: metal ABC transporter substrate-binding protein [K02073]
  shn_28675: metal ABC transporter substrate-binding protein [K02073]
  shn_22560: metal ABC transporter substrate-binding protein [K02073]
  shn_27930: metal ABC transporter permease [K02072]
  shn_28685: ABC transporter permease [K02072]
  shn_22550: ABC transporter permease [K02072]
  shn_27925: methionine ABC transporter ATP-binding protein [K02071]
  shn_28680: methionine ABC transporter ATP-binding protein [K02071]
  shn_22555: methionine ABC transporter ATP-binding protein [K02071]
  shn_29645: urea ABC transporter substrate-binding protein [K11959]
  shn_29665: hypothetical protein [K11959]
  shn_10830: ABC transporter substrate-binding protein [K11959]
  shn_29640: urea ABC transporter permease subunit UrtB [K11960]
  shn_10825: urea ABC transporter permease subunit UrtB [K11960]
  shn_29685: branched-chain amino acid ABC transporter permease [K11960]
  shn_29635: urea ABC transporter permease subunit UrtC [K11961]
  shn_10820: urea ABC transporter permease subunit UrtC [K11961]
  shn_29680: hypothetical protein [K11961]
  shn_29630: urea ABC transporter ATP-binding protein UrtD [K11962]
  shn_10815: urea ABC transporter ATP-binding protein UrtD [K11962]
  shn_29675: ABC transporter ATP-binding protein [K11962]
  shn_29625: urea ABC transporter ATP-binding subunit UrtE [K11963]
  shn_29670: urea ABC transporter ATP-binding subunit UrtE [K11963]
  shn_10810: urea ABC transporter ATP-binding subunit UrtE [K11963]
  shn_16130: ABC transporter substrate-binding protein [K15580]
  shn_16125: ABC transporter [K15581]
  shn_16120: peptide ABC transporter permease [K15582]
  shn_16115: microcin ABC transporter ATP-binding protein [K10823, K15583]
  shn_01990: peptide ABC transporter substrate-binding protein [K12368]
  shn_01995: peptide ABC transporter permease [K12369]
  shn_02000: peptide transporter [K12370]
  shn_02010: peptide ABC transporter ATP-binding protein [K12372]
  shn_21165: hypothetical protein [K13893]
  shn_21160: microcin ABC transporter permease [K13894]
  shn_21155: peptide ABC transporter permease [K13895]
  shn_21150: microcin ABC transporter ATP-binding protein [K13896]
  shn_29905: ABC transporter substrate-binding protein [K25286]
  shn_29910: iron ABC transporter permease [K23186]
  shn_29915: ABC transporter permease [K23187]
  shn_29920: iron dicitrate ABC transporter ATP-binding protein [K23188; EC 7.2.2.17, 7.2.2.-]
  shn_04725: ABC transporter substrate-binding protein [K23227]
  shn_04720: iron-hydroxamate transporter permease subunit [K23228]
  shn_04715: iron-hydroxamate transporter ATP-binding subunit [K10829; EC 7.2.2.16]
  shn_04760: ABC transporter substrate-binding protein [K09815]
  shn_10245: zinc ABC transporter substrate-binding protein [K09815]
  shn_04750: zinc ABC transporter permease [K09816]
  shn_10235: hypothetical protein [K09816]
  shn_04755: manganese ABC transporter ATP-binding protein [K09817; EC 7.2.2.20]
  shn_10240: zinc ABC transporter ATP-binding protein [K09817; EC 7.2.2.20]
  shn_15845: iron ABC transporter substrate-binding protein [K11604]
  shn_15855: hypothetical protein [K11605]
  shn_15860: hypothetical protein [K11606]
  shn_15850: manganese/iron transporter ATP-binding protein [K11607]
  shn_04150: BioY family transporter [K03523]
  shn_04155: transporter [K16783]
  shn_04160: cobalt ABC transporter ATP-binding protein [K16784; EC 7.6.2.-]
  shn_14440: hypothetical protein [K10107]
  shn_14445: hypothetical protein [K09688]
  shn_14450: ABC transporter ATP-binding protein [K09689; EC 7.6.2.12]
  shn_07110: multidrug ABC transporter substrate-binding protein [K09808]
  shn_07115: ABC transporter [K09810; EC 7.6.2.-]
  shn_19475: heme exporter protein CcmD [K02196]
  shn_19480: heme transporter HemC [K02195]
  shn_19485: heme exporter protein CcmB [K02194]
  shn_19490: heme ABC exporter, ATP-binding protein CcmA [K02193; EC 7.6.2.5]
  shn_06380: LPS export ABC transporter permease LptF [K07091]
  shn_06375: LPS export ABC transporter permease LptG [K11720]
  shn_00065: LPS export ABC transporter ATP-binding protein [K06861; EC 7.5.2.5]
  shn_27020: hypothetical protein [K19341]
  shn_27015: ABC transporter ATP-binding protein [K19340]
  shn_17725: cell division protein FtsX [K09811]
  shn_17730: cell division ATP-binding protein FtsE [K09812]
  shn_21185: ABC transporter ATP-binding protein [K11085; EC 7.5.2.6]
  shn_06210: metal ABC transporter permease [K24821]
  shn_12985: multidrug ABC transporter ATP-binding protein [K18893]
  shn_13000: multidrug ABC transporter ATP-binding protein [K18893]
  shn_04885: protease/lipase ABC transporter permease/ATP-binding protein [K12536]
